RAI2
Organism: Homo sapiens
Evidence: text mining, prediction, high-throughput screens or automatic expansion of pathway diagrams; not curated as such by hand
Identifier: Q9Y5P3
Protein name: Retinoic acid-induced protein 2

Text-mined or predicted regulation:
1. Transcription factors without a cited paper, each regulates transcription of RAI2: CTCF, EGR1, ESR1, FOS, FOXA1, GATA3, TFAP2C [PAZAR, DoRothEA confidence D]